331146 targets (part 2 of 2)
Arabidopsis lyrata, PlantRegMap

Method: promoter scan with the factor's binding motif, no further support

Genes with the motif in their promoter, continued:
951916, 470465, 490719, 472130, 894873, 946420, 477902, 928939, 336963, 934753, 479281, 928478, 474956, 474572, 920055, 478176, 916233, 327634, 340977, 940548, 913323, 944494, 353746, 479069, 923625,
931022, 342694, 923283, 326985, 470815, 489639, 472207, 342541, 952245, 485245, 911831, 311290, 887970, 913709, 494761, 486400, 937830, 477201, 477223, 471677, 494964, 492021, 492259, 905145, 474043,
480882, 485165, 937074, 944138, 482094, 486973, 948498, 935265, 898141, 480455, 940842, 487072, 923494, 490964, 314370, 904679, 938208, 902948, 488888, 492186, 470832, 924579, 355136, 484129, 482600,
475859, 358861, 895293, 492611, 938873, 486509, 482783, 481119, 930465, 938599, 477878, 486320, 927805, 478456, 495863, 919976, 891276, 941873, 491885, 484242, 311783, 497178, 926656, 475890, 924484,
472021, 925062, 470882, 937220, 358961, 935899, 471145, 921440, 472233, 901563, 470069, 497022, 337272, 485694, 474771, 925208, 485174, 473681, 900078, 480966, 476035, 312599, 923996, 495241, 474973,
935789, 489694, 901790, 924687, 491017, 474088, 312970, 887923, 496943, 481761, 484148, 943471, 346948, 491721, 482051, 354611, 474468, 940592, 343509, 923183, 948849, 927681, 486241, 358443, 921952,
899936, 944608, 951840, 487608, 921649, 950601, 947092, 939998, 326242, 905845, 486243, 919805, 897215, 494930, 494671, 487673, 944399, 482064, 494346, 485695, 486445, 482814, 940624, 482683, 482270,
939440, 473897, 949919, 495760, 924272, 471527, 900975, 923719, 331636, 493964, 491843, 942910, 474075, 481612, 334901, 481765, 938078, 940007, 486578, 334271, 484667, 491676, 906110, 948899, 945805,
949921, 919135, 487234, 486318, 893032, 481804, 471849, 490663, 907160, 484825, 477377, 359372, 480662, 489845, 895486, 935972, 944519, 476028, 495528, 482252, 482300, 929041, 484098, 320951, 342637,
942451, 471060, 938644, 487223, 904738, 484119, 352843, 483709, 470389, 920119, 471247, 936261, 482381, 475863, 484082, 948148, 934259, 490732, 943453, 495815, 471475, 908901, 483808, 473387, 939518,
474617, 940460, 473465, 479291, 479173, 948401, 486951, 470283, 895135, 493844, 479433, 492232, 478601, 496029, 895446, 941363, 354468, 489522, 318019, 473589, 892466, 487639, 922385, 913068, 493675,
930094, 484105, 475074, 904129, 471236, 901754, 930437, 477303, 932197, 934997, 941614, 496854, 888921, 904814, 355494, 487477, 920458, 486184, 940337, 945936, 947784, 472210, 908190, 929442, 915831,
488781, 898671, 487225, 487321, 922659, 496603, 902176, 930898, 324733, 313633, 495140, 488845, 481151, 477600, 945261, 496939, 952596, 489185, 917381, 947831, 923386, 940477, 497005, 936729, 896229,
480887, 922473, 933817, 891755, 933275, 943720, 924047, 939278, 493425, 483061, 906696, 932393, 491108, 340677, 912308, 479380, 937040, 482072, 495609, 345659, 491053, 906209, 340294, 939346, 928019,
950416, 349229, 489218, 928208, 317933, 919199, 900219, 476102, 948881, 475281, 931320, 478335, 891726, 932915, 894293, 483834, 926380, 479119, 935864, 481458, 480500, 472903, 483621, 924031, 942385,
476586, 494390, 477631, 916891, 918289, 487440, 477112, 484882, 493050, 494169, 488869, 949229, 496413, 922221, 485437, 482821, 947539, 481779, 948997, 489738, 491908, 910342, 491608, 326334, 488090,
490862, 944513, 935559, 950353, 921889, 485660, 493317, 935058, 496250, 495312, 472335, 890856, 931658, 472678, 313705, 942791, 493278, 350029, 947469, 927326, 472428, 896375, 492803, 482367, 934970,
470251, 896790, 931939, 328326, 343837, 890502, 484116, 474782, 483213, 472012, 932464, 475723, 496633, 474246, 917696, 480610, 316812, 909676, 478964, 494672, 910228, 494458, 358717, 492480, 932576,
474224, 897581, 920317, 911906, 487637, 470852, 494773, 932285, 487670, 470341, 495389, 489509, 497382, 315930, 944499, 483789, 905234, 477862, 903082, 327304, 926389, 490668, 928740, 349310, 470171,
492356, 473983, 474557, 941274, 491609, 929600, 356132, 494358, 477126, 490831, 928368, 948108, 922461, 903203, 938167, 489619, 485276, 339218, 359757, 930930, 935582, 930646, 947612, 485133, 952372,
918728, 923835, 472116, 487173, 951147, 482773, 915751, 921711, 311321, 937371, 945138, 947110, 920743, 942561, 931702, 356853, 495217, 496006, 493467, 936861, 930576, 924696, 490469, 476060, 471756,
952630, 478548, 313960, 905601, 488428, 315074, 487943, 497341, 951117, 489742, 333044, 353719, 496899, 495780, 918479, 925631, 485347, 492568, 919915, 887559, 496561, 481772, 480310, 320377, 470566,
940836, 495365, 491755, 344930, 915066, 923726, 486422, 919585, 931502, 470181, 486833, 483480, 950648, 892230, 949870, 924164, 918737, 359435, 929856, 920276, 942769, 946844, 928723, 940448, 923876,
908702, 494080, 925006, 943753, 331330, 933200, 497320, 487250, 942280, 932640, 947009, 937487, 928883, 943413, 481803, 493082, 927413, 935146, 347231, 488188, 945400, 932434, 480090, 477487, 473307,
925597, 357471, 949031, 495090, 486489, 909109, 326057, 491638, 935075, 941059, 914183, 942696, 891892, 492967, 946237, 332986, 913294, 480416, 482222, 482201, 475030, 496355, 494383, 487387, 472066,
912571, 889524, 910330, 929771, 905970, 482040, 897075, 483780, 484630, 919828, 487015, 323836, 479517, 475532, 478213, 486536, 931452, 472331, 494338, 473228, 497398, 495044, 485972, 323850, 482434,
482681, 949437, 907764, 484193, 890235, 322132, 927049, 486577, 317774, 947389, 929937, 354097, 933328, 897428, 472135, 482453, 476389, 482690, 932745, 890556, 919087, 331361, 935321, 483165, 482279,
476635, 927652, 891509, 492740, 933390, 339072, 324229, 939954, 483403, 929287, 326708, 486630, 896516, 917849, 478998, 942467, 944925, 492641, 489839, 346626, 489610, 473453, 895909, 943407, 483986,
488059, 326244, 905623, 484649, 899881, 487936, 488437, 487312, 929759, 942957, 952252, 477265, 923583, 495503, 940071, 477682, 932510, 316241, 908288, 939221, 470616, 948593, 485803, 899275, 482705,
482579, 936473, 893579, 493259, 947925, 920143, 905276, 941690, 478451, 470821, 941319, 328817, 887451, 950440, 483599, 473862, 486898, 951543, 951020, 894792, 473241, 943085, 482472, 906228, 496306,
899660, 495242, 935696, 480982, 487632, 919923, 920943, 931085, 920896, 472944, 934020, 494927, 478491, 930654, 493997, 906988, 946804, 949118, 913152, 892752, 900954, 948871, 926706, 474837, 897637,
472055, 491367, 474144, 933144, 335101, 487032, 495451, 349241, 492715, 887958, 488108, 495185, 930808, 925371, 330675, 485020, 477036, 912186, 473646, 906144, 357679, 353479, 944962, 934693, 477133,
915048, 934322, 489371, 944491, 899066, 887362, 478481, 480866, 902931, 474168, 482793, 913383, 897250, 948359, 944715, 321803, 474240, 322553, 919454, 939035, 327803, 933543, 939304, 933591, 924417,
485159, 943915, 472256, 496564, 473872, 944486, 486125, 892794, 492098, 952180, 333922, 938863, 479890, 947246, 470423, 927054, 918686, 927197, 891735, 489848, 483649, 486999, 487518, 471395, 312565,
334563, 928962, 926533, 484077, 329520, 496902, 936460, 317768, 482330, 489211, 491639, 482586, 473968, 895600, 477432, 497055, 474571, 341139, 471961, 473977, 925655, 944272, 495580, 485340, 947400,
347545, 495662, 894724, 895796, 922403, 470814, 495229, 939822, 907470, 936093, 356363, 495012, 493953, 481273, 484805, 488326, 485599, 473199, 481217, 924524, 470456, 943233, 480527, 477409, 496067,
949962, 484689, 474377, 320761, 916667, 942528, 929326, 945676, 316308, 474538, 488978, 924446, 491881, 483541, 948104, 492449, 947253, 324178, 950641, 491168, 914913, 939681, 488895, 949738, 937179,
476539, 930788, 919111, 479959, 924030, 486119, 895509, 484611, 895014, 940724, 471620, 932960, 911863, 486889, 950418, 488205, 926001, 488835, 473035, 929544, 946520, 493105, 495959, 951905, 476207,
893541, 944926, 477525, 331685, 486435, 930825, 478973, 938089, 941068, 942712, 473236, 928919, 915279, 947886, 475746, 473526, 472931, 490888, 474950, 907972, 313416, 935637, 925827, 476682, 945049,
887614, 488138, 481016, 478510, 943305, 937256, 490690, 479334, 325294, 337810, 495659, 921284, 311263, 327813, 333607, 484574, 492552, 907740, 495650, 488125, 919800, 336806, 489205, 932509, 931982,
325603, 942472, 921161, 484144, 948397, 492772, 317012, 937638, 478905, 890697, 933950, 331733, 921734, 928364, 482498, 494179, 940741, 352229, 495204, 916858, 312861, 907702, 476174, 313119, 938592,
479258, 478135, 914534, 486543, 921122, 888434, 925072, 345641, 898848, 347795, 486331, 914738, 912055, 493732, 471404, 472617, 915417, 478121, 948648, 936787, 912300, 471947, 951551, 481271, 473593,
934133, 472928, 488983, 496297, 472226, 485528, 951304, 917142, 915722, 489259, 918430, 486886, 890936, 948644, 477286, 358793, 491912, 920887, 475472, 486367, 494614, 948914, 889612, 344110, 934637,
914248, 940749, 938326, 477320, 485345, 487950, 925192, 474053, 479794, 491085, 355500, 927012, 356449, 911072, 907820, 338326, 942556, 487239, 483982, 900584, 489079, 918727, 900551, 481097, 337911,
919562, 472749, 487641, 495332, 945877, 920668, 891105, 487688, 470140, 950287, 473393, 470156, 481938, 482910, 916055, 949533, 488487, 487869, 948429, 328915, 923689, 920938, 915921, 926471, 470746,
322500, 324018, 488521, 925615, 932496, 323555, 913145, 923735, 479954, 949621, 488286, 488484, 944546, 924694, 922978, 925925, 936543, 473518, 889357, 945403, 902719, 483352, 491020, 930873, 927697,
939293, 941993, 904610, 471531, 493556, 482689, 948737, 317998, 937947, 893017, 915172, 488229, 490390, 922908, 945273, 483813, 926073, 492432, 496428, 925116, 891334, 474484, 926128, 336489, 897115,
346618, 495474, 937748, 921765, 927902, 889429, 479179, 930382, 495877, 478222, 349113, 481725, 940206, 940863, 483106, 487913, 920393, 474940, 944727, 496246, 914388, 911261, 926231, 947778, 478567,
480033, 928255, 950171, 315425, 487691, 321492, 923253, 923825, 495829, 926773, 474331, 314839, 490264, 324496, 925075, 329483, 335696, 496807, 889976, 951940, 486246, 952450, 937218, 351315, 893405,
350906, 490375, 494814, 493009, 332278, 495261, 323400, 482026, 930393, 487446, 920427, 917950, 945321, 488208, 346509, 888624, 937302, 933351, 906285, 479514, 320567, 913497, 347976, 938080, 483529,
944994, 938140, 494335, 471239, 490869, 916728, 486933, 941943, 320539, 476516, 887717, 912827, 925338, 950092, 930271, 493991, 926011, 316625, 494862, 479582, 487833, 941879, 479075, 933013, 474164,
486954, 901298, 949828, 484096, 950383, 923758, 471154, 938493, 908122, 934410, 924146, 931500, 326692, 914871, 319762, 480014, 332615, 346083, 930849, 482966, 890299, 478095, 926900, 952447, 945129,
481136, 484030, 890803, 484824, 344248, 474020, 894366, 944190, 482989, 925912, 938560, 888546, 472463, 491090, 486932, 470539, 482747, 489695, 333107, 336915, 952629, 942929, 327144, 475088, 470145,
475766, 912417, 903430, 312374, 319541, 934750, 359114, 493451, 331950, 919392, 493452, 342398, 935755, 476032, 485540, 476912, 952276, 321523, 934549, 496003, 909279, 925737, 482762, 485285, 483761,
322443, 476914, 934502, 930349, 948945, 474610, 358000, 490244, 494085, 925915, 931321, 907325, 311310, 929612, 921752, 497072, 357563, 919202, 942455, 946162, 320780, 927390, 474909, 322281, 349820,
937108, 905846, 482513, 936858, 939059, 479752, 471442, 480010, 474849, 937663, 946135, 481381, 471659, 935246, 328341, 491537, 340683, 889354, 924488, 945284, 932039, 487217, 480043, 313939, 950979,
488202, 910662, 495692, 358896, 924398, 926663, 332347, 489330, 476585, 486421, 905735, 471760, 486570, 892121, 492496, 491232, 887613, 497400, 484401, 480941, 327322, 921071, 488230, 926881, 915744,
948717, 314357, 487939, 311313, 942990, 330190, 926864, 915666, 474854, 895389, 936457, 333262, 941965, 487033, 480670, 923527, 329078, 491941, 496689, 482801, 492613, 488972, 887298, 480969, 488300,
899731, 918887, 471519, 896891, 943589, 930512, 328945, 322499, 487985, 478882, 487528, 493797, 897670, 470119, 921434, 482052, 487593, 494517, 472916, 936005, 314088, 315791, 920873, 327073, 919813,
481396, 470561, 471458, 321384, 920124, 493348, 928806, 321881, 474342, 352825, 477412, 479301, 941550, 496130, 930453, 488907, 470558, 481027, 485352, 945803, 495552, 945906, 930748, 480580, 946375,
930098, 481753, 492125, 924088, 938480, 492279, 482911, 487012, 893562, 493790, 919273, 887843, 472333, 492207, 477859, 946507, 915837, 486802, 949044, 907926, 473799, 327776, 925711, 936371, 915594,
952424, 937802, 911627, 915420, 486851, 479896, 329582, 919773, 476326, 914143, 492365, 484111, 327005, 947531, 935335, 946935, 487872, 918928, 890967, 488853, 915730, 486375, 910024, 905332, 902101,
490084, 903545, 489189, 935507, 474453, 482448, 483819, 473143, 497286, 312271, 949098, 484388, 357572, 477435, 942719, 476134, 482892, 473696, 495779, 931770, 488599, 493781, 891461, 921650, 891504,
948102, 913857, 476787, 932703, 356016, 493536, 941033, 946959, 476408, 945743, 487134, 472057, 476536, 928320, 488375, 922631, 492536, 936446, 489223, 477436, 487827, 912688, 476898, 479482, 950652,
480628, 473492, 329616, 487896, 489906, 473164, 474957, 343789, 917308, 472706, 950924, 490432, 945681, 329070, 922723, 887772, 945353, 481081, 494257, 472710, 493434, 334956, 922661, 910021, 934773,
935201, 887806, 891152, 932445, 486896, 490013, 472973, 932497, 471441, 950837, 313246, 495864, 479029, 495060, 924709, 930794, 483463, 943031, 948205, 486722, 479762, 478379, 484243, 912819, 492537,
930832, 491744, 899970, 940012, 487719, 904095, 494277, 934787, 490017, 485754, 485357, 481571, 488627, 477495, 484620, 937268, 928873, 908198, 475818, 903709, 901739, 485336, 491409, 916495, 490214,
495292, 471351, 938210, 338322, 324798, 924399, 491959, 940588, 906116, 488850, 479968, 924403, 325951, 950099, 923265, 494386, 479944, 472149, 900201, 481104, 489527, 476353, 948263, 909403, 481528,
472476, 472827, 489583, 924606, 492673, 335126, 484476, 925305, 939838, 938412, 913433, 937109, 893998, 928820, 487804, 923418, 916182, 944233, 470075, 492054, 948847, 947538, 913127, 479805, 497322,
903132, 493295, 929350, 494259, 324546, 947396, 494231, 479823, 934280, 920924, 912233, 934986, 950951, 477696, 937015, 478282, 923790, 945887, 942252, 934198, 482053, 906168, 471168, 939090, 495932,
338601, 930410, 476964, 496351, 920215, 930448, 900847, 480876, 915611, 488808, 470295, 494821, 488480, 319024, 926757, 928862, 928894, 325766, 485548, 492840, 945327, 480018, 493473, 495865, 935175,
926331, 485711, 344288, 471112, 474551, 476668, 472196, 347894, 948088, 948264, 476959, 887517, 950586, 947440, 932059, 492829, 928432, 950248, 475115, 895170, 943862, 474162, 949422, 488965, 942918,
318465, 941228, 474081, 935438, 488840, 494445, 356572, 473996, 931052, 477746, 345928, 473571, 929581, 949864, 933942, 892908, 350644, 477208, 496588, 484955, 490048, 893401, 489657, 928157, 340841,
480493, 476517, 923701, 894049, 343397, 943535, 936577, 926423, 932575, 312180, 478702, 482185, 948830, 489125, 497162, 897446, 922595, 892441, 472651, 935148, 947481, 491644, 492255, 916105, 470330,
488114, 952400, 936279, 946267, 480303, 911287, 494886, 938346, 488075, 487276, 922159, 488761, 894457, 494501, 471021, 923651, 494132, 494236, 919413, 950433, 938163, 926386, 952521, 478816, 336986,
895021, 477894, 474793, 347079, 947807, 891548, 925774, 900883, 495988, 487831, 914791, 471134, 950963, 486254, 491374, 351869, 491763, 897155, 485109, 479046, 929422, 336905, 476752, 346472, 471706,
923736, 488819, 891837, 492214, 488590, 478469, 932608, 915880, 470409, 889101, 944406, 919765, 496172, 483236, 323502, 322556, 923621, 909839, 332873, 944900, 490696, 937195, 919255, 349878, 350217,
921304, 486995, 472044, 481647, 492685, 494108, 927120, 928500, 324460, 949586, 323917, 474789, 930270, 340394, 933736, 922602, 923753, 322831, 910979, 936863, 473065, 936794, 496387, 487031, 490563,
490050, 924459, 493389, 488249, 897167, 314992, 474021, 904586, 486123, 935879, 928899, 480561, 484531, 925664, 932420, 926398, 909381, 478735, 319569, 472537, 491262, 935233, 352538, 919629, 923168,
892456, 484164, 935440, 359284, 472271, 494590, 917892, 472131, 932119, 944130, 494344, 920358, 475262, 490290, 938064, 912452, 933018, 951423, 918593, 938791, 496445, 941757, 490762, 351372, 940882,
940784, 472193, 481909, 895588, 907520, 473157, 477431, 934795, 359264, 936540, 470523, 949647, 316417, 491970, 484397, 491095, 341449, 950003, 493293, 483915, 924340, 924557, 951622, 912815, 492309,
910443, 472652, 484507, 944073, 928276, 930196, 471954, 938515, 911918, 473537, 935736, 947470, 480229, 904386, 919651, 473912, 490595, 478398, 483707, 482035, 478785, 895846, 891476, 937718, 473473,
477497, 321026, 920146, 939991, 950967, 487450, 351421, 356474, 494206, 351666, 488445, 929488, 352166, 320719, 489559, 315476, 488011, 356517, 940963, 487599, 887724, 921094, 321182, 910932, 488541,
482140, 889766, 928694, 472641, 490431, 470949, 471538, 937842, 488018, 924983, 891733, 496249, 490783, 898366, 492774, 480058, 945361, 486063, 939419, 483472, 470889, 942065, 937331, 937312, 934005,
472791, 477280, 476818, 491280, 942863, 936680, 929391, 333369, 487708, 478449, 893979, 915788, 486497, 479356, 471863, 927973, 937021, 950010, 489050, 481810, 947128, 920123, 894266, 497148, 483572,
474884, 343665, 947705, 908290, 921545, 907442, 946251, 470915, 471933, 471250, 934547, 945230, 339407, 342253, 929492, 951975, 494624, 936283, 929425, 897117, 949155, 939738, 475774, 944074, 927930,
478521, 476507, 931303, 490928, 497170, 908243, 480911, 485826, 476721, 342829, 949550, 483645, 470998, 915414, 923473, 497511, 924050, 494175, 472797, 918637, 908230, 494948, 920044, 321134, 476072,
489984, 949873, 470376, 472194, 945073, 936692, 490263, 927059, 931305, 312603, 919920, 329280, 943572, 905201, 348254, 937450, 919830, 926461, 482457, 489124, 893406, 484362, 894358, 317116, 488079,
920522, 473420, 473259, 946885, 474528, 901770, 942400, 887901, 489563, 907595, 339633, 488268, 496030, 488130, 486382, 494176, 926369, 941764, 488832, 907276, 476779, 896100, 476030, 338947, 482993,
895283, 938693, 895202, 496513, 475772, 924520, 491586, 336237, 905988, 487117, 900399, 938189, 905663, 938494, 904752, 932150, 495207, 478610, 894572, 944510, 924847, 900781, 947665, 334946, 937311,
475258, 493831, 486969, 919005, 495320, 914174, 908302, 486460, 472467, 483619, 486704, 915379, 495837, 920694, 494683, 479265, 492188, 484102, 315978, 347965, 919305, 493066, 943716, 935938, 901607,
480615, 477404, 475059, 359510, 477613, 934754, 495916, 905222, 491771, 488683, 482111, 488048, 947013, 328525, 924918, 943027, 474555, 905266, 342776, 345677, 495533, 936758, 924525, 481313, 347129,
493136, 944744, 484396, 484274, 951924, 937407, 904695, 888595, 482419, 472433, 928674, 475065, 482401, 477591, 490318, 474855, 489911, 922069, 910236, 940092, 897252, 900204, 939320, 345747, 353016,
926700, 919980, 920492, 948566, 497372, 950372, 481856, 892853, 473468, 480065, 320449, 924095, 888054, 947150, 337228, 479390, 341089, 496774, 923497, 334057, 475840, 474829, 904732, 480870, 947053,
889430, 473585, 921948, 915124, 951795, 914387, 336488, 926334, 493547, 323654, 474702, 934354, 495713, 937559, 480920, 931984, 887320, 474948, 943308, 928085, 951928, 923256, 357761, 479594, 932850,
890933, 481877, 490425, 939381, 939449, 903064, 479958, 482744, 474695, 936781, 478520, 905753, 490504, 490389, 925796, 917392, 936612, 942017, 483907, 895692, 890243, 333126, 316127, 919681, 495631,
493358, 334493, 496460, 906279, 475997, 483759, 479229, 480822, 928405, 952365, 934323, 492046, 933695, 935096, 493824, 951469, 942051, 486746, 947152, 473326, 479857, 316796, 333046, 910727, 470604,
890983, 918088, 484681, 474687, 323370, 944521, 476875, 894733, 351787, 348691, 913771, 483289, 491985, 471660, 938469, 948875, 896918, 475816, 491802, 948552, 471219, 909600, 485808, 482157, 891516,
472677, 949413, 486397, 920436, 489173, 479942, 919963, 334268, 895784, 938754, 472755, 486937, 932058, 486240, 928025, 932133, 933682, 917563, 477982, 930645, 492575, 942992, 487844, 492045, 315701,
932396, 482160, 928632, 495973, 905716, 472206, 333928, 344393, 477911, 919097, 948893, 944415, 908135, 922300, 889840, 887824, 922568, 941266, 930500, 477288, 928781, 475966, 892283, 480185, 478460,
938136, 494409, 483710, 481805, 493637, 952095, 483127, 490933, 486965, 919375, 473176, 951015, 942978, 491441, 482430, 471474, 945520, 470689, 473023, 933030, 471490, 471709, 946249, 344996, 906062,
345529, 913525, 339543, 495762, 475310, 925926, 476838, 482423, 496477, 488017, 479055, 352644, 892227, 927225, 492126, 947365, 482866, 324227, 926375, 495340, 937917, 473376, 485507, 485484, 496108,
489110, 928535, 486659, 939008, 485510, 495355, 477299, 494129, 898300, 472672, 946986, 470615, 317457, 932470, 472424, 929395, 474842, 495801, 479445, 484821, 486481, 935867, 922479, 486837, 480784,
951910, 927229, 922420, 474065, 483125, 496032, 949390, 496457, 495536, 472201, 323586, 484590, 471294, 338058, 944013, 934131, 906050, 923925, 489783, 938862, 952294, 915650, 476602, 491398, 929847,
474975, 949484, 486913, 347932, 480818, 472363, 484013, 930127, 320865, 491275, 497463, 471276, 938640, 479845, 490140, 471615, 481449, 938626, 476725, 935395, 471080, 471148, 477533, 312524, 340899,
887847, 946932, 490646, 887477, 481515, 473107, 948161, 481183, 494606, 482682, 940706, 496619, 920748, 482166, 896469, 487843, 947770, 947354, 942410, 487087, 931456, 330648, 922825, 473144, 485571,
495075, 492992, 477308, 921341, 470445, 930108, 496962, 485733, 932709, 948802, 478704, 927452, 922436, 487407, 947661, 478983, 485150, 931813, 943692, 471616, 933868, 473386, 913493, 901259, 929630,
320379, 945916, 476765, 330673, 320571, 491672, 321255, 484486, 924573, 474663, 497492, 928554, 931123, 947683, 946428, 477830, 477582, 892274, 932598, 489642, 926410, 489003, 923979, 480613, 496327,
490969, 941257, 482688, 478600, 481863, 944763, 345509, 937038, 931443, 931079, 888609, 471893, 483714, 491956, 906774, 315184, 473583, 495827, 487908, 922071, 335722, 482233, 484023, 472637, 897358,
486006, 484572, 928005, 334438, 934580, 945497, 935735, 901152, 935788, 893620, 473286, 951181, 902946, 495666, 486472, 326421, 937305, 941455, 482433, 355758, 921807, 475797, 473949, 353606, 497523,
891747, 496304, 483793, 943982, 483429, 493832, 488510, 482816, 909668, 332244, 931100, 491422, 330382, 496147, 945679, 319536, 476577, 931483, 474227, 926066, 928717, 342182, 487713, 893964, 477317,
470154, 899144, 943403, 900027, 903494, 482050, 893151, 910099, 493370, 495519, 944978, 949546, 475801, 930659, 349596, 912222, 931339, 922633, 331398, 313993, 478675, 901545, 349916, 474314, 931063,
938116, 938687, 490998, 888770, 477084, 925035, 323420, 936149, 490609, 910955, 496112, 923785, 916172, 935443, 342703, 488771, 493141, 941284, 487051, 475894, 496659, 494036, 919466, 897788, 482366,
946047, 928691, 359097, 482629, 476277, 484945, 479709, 353505, 324194, 908965, 485039, 910083, 905531, 479560, 485893, 483435, 485875, 481669, 493655, 482234, 933625, 942025, 482023, 478178, 932757,
934616, 921093, 919877, 897649, 946052, 495120, 947019, 946328, 478237, 481703, 341444, 470424, 479795, 936966, 926613, 913483, 904629, 888284, 490864, 486087, 887599, 936193, 348240, 477198, 487617,
938307, 496468, 491725, 495611, 903543, 477137, 483407, 475095, 323952, 475506, 929590, 330428, 944974, 935888, 490319, 470588, 477994, 481644, 476027, 474196, 489940, 476511, 493625, 900281, 320067,
920290, 332832, 928831, 338432, 479740, 951243, 916102, 918880, 488508, 496170, 916754, 921658, 483895, 906278, 353756, 935283, 478587, 346189, 494702, 945614, 481302, 941503, 347167
